Transport, Inner Membrane in Ehrlichia japonica
Subsystem of KBase model GCF_000632845.1, a genome-scale metabolic model of Ehrlichia japonica. It holds 3 reactions and 1 gene.
The model file names no subsystems; reactions are grouped by the subsystem or pathway that their identifiers have in BiGG, VMH, KEGG or MetaCyc, so a group may be only a fragment of its pathway.

1. Na+/glutamate symport
   L-Glutamate [extracellular space] + Na+ [extracellular space] <-> L-Glutamate [cytosol] + Na+ [cytosol]
   Genes: EHF_RS02350

2. D-glucose transport via PEP:Pyr PTS
   D-Glucose [extracellular space] + Phosphoenolpyruvate [cytosol] -> Pyruvate [cytosol] + D-glucose-6-phosphate [cytosol]

3. manganese transport in via proton symport, EC 2.A.55.-.-
   Mn2+ [extracellular space] + H+ [extracellular space] -> Mn2+ [cytosol] + H+ [cytosol]